Ether lipid biosynthesis in Maylandia zebra

Class: Glycerolipid metabolism. Proteins placed by automatic annotation (unreviewed entries).

Member: alkylglycerone-phosphate synthase (EC 2.5.1.26). Genes: ENSMZEG00005004577.1 (A0A3P9B7S8)
  a long chain fatty alcohol + a 1-acylglycerone 3-phosphate = a 1-O-alkylglycerone 3-phosphate + a long-chain fatty acid + H(+) [RHEA:36171]
  1-hexadecanoylglycerone 3-phosphate + a long-chain fatty acid = a 1-acylglycerone 3-phosphate + hexadecanoate [RHEA:40727]
  1-hexadecanoylglycerone 3-phosphate + hexadecan-1-ol = 1-O-hexadecylglycerone 3-phosphate + hexadecanoate + H(+) [RHEA:40659]
